L-cysteine biosynthesis in Winslowiella iniecta

Class: Amino-acid biosynthesis. Proteins placed by automatic annotation (unreviewed entries).

Sub-pathway: L-cysteine from L-serine
Step 1 of 2: serine O-acetyltransferase (EC 2.3.1.30). Genes: cysE (NG42_18135, A0A0L7TD63)
  L-serine + acetyl-CoA = O-acetyl-L-serine + CoA [RHEA:24560]
Step 2 of 2: cysteine synthase (EC 2.5.1.47). Genes: cysM (NG42_01505, A0A0L7TAS6), NG42_01545 (A0A0L7TAV1)
  O-acetyl-L-serine + hydrogen sulfide = L-cysteine + acetate [RHEA:14829]
